FMN biosynthesis in Streptococcus equi subsp. equi 4047

Class: Cofactor biosynthesis. Proteins placed by automatic annotation (unreviewed entries).

Sub-pathway: FMN from riboflavin (ATP route)
Step 1 of 1: riboflavin kinase (EC 2.7.1.26); FAD synthase (EC 2.7.7.2). Genes: SEQ_1037 (C0M988)
  riboflavin + ATP = FMN + ADP + H(+) [RHEA:14357]
  FMN + ATP + H(+) = FAD + diphosphate [RHEA:17237]
